Siroheme biosynthesis in Flavobacterium xinjiangense

Class: Porphyrin-containing compound metabolism. Proteins placed by automatic annotation (unreviewed entries).

Sub-pathway: sirohydrochlorin from precorrin-2
Step 1 of 1: precorrin-2 dehydrogenase (EC 1.3.1.76). Genes: SAMN05216269_102316 (A0A1M7G052)
  precorrin-2 + NAD(+) = sirohydrochlorin + NADH + 2 H(+) [RHEA:15613]
